# Polyketide sugar unit biosynthesis - Polynucleobacter wuianus
KEGG pathway pwu00523
Organism: Polynucleobacter wuianus (Prokaryotes > Bacteria > Betaproteobacteria > Polynucleobacter)
Derived from the reference map by orthology, which does not show that the pathway is active here.
Class: Metabolism > Metabolism of terpenoids and polyketides

## dTDP-L-Rha biosynthesis, Glc-1P => dTDP-L-Rha (module M00793, complete in this genome)
(1) D-Glucose 1-phosphate => dTDP-glucose. dTTP + D-Glucose 1-phosphate <=> Diphosphate + dTDP-glucose (R02328, EC 2.7.7.24). Catalysed by glucose-1-phosphate thymidylyltransferase: A8O14_01365.
(2) dTDP-glucose => dTDP-4-oxo-6-deoxy-D-glucose. dTDP-glucose <=> dTDP-4-oxo-6-deoxy-D-glucose + H2O (R06513, EC 4.2.1.46). Catalysed by dTDP-glucose 4,6-dehydratase: A8O14_01355.
(3) dTDP-4-oxo-6-deoxy-D-glucose <=> dTDP-4-dehydro-beta-L-rhamnose (R06514, EC 5.1.3.13). Catalysed by dTDP-4-dehydrorhamnose 3,5-epimerase: A8O14_01370.
(4) dTDP-4-dehydro-beta-L-rhamnose => dTDP-L-rhamnose. dTDP-L-rhamnose + NADP+ <=> dTDP-4-dehydro-beta-L-rhamnose + NADPH + H+ (R02777, EC 1.1.1.133). Catalysed by dTDP-4-dehydrorhamnose reductase: A8O14_01360.

## Modules complete in this genome
- dTDP-L-Rha biosynthesis, Glc-1P => dTDP-L-Rha (M00793)
